A KEGG organism pathway
Organism: Urechidicola croceus (Prokaryotes > Bacteria > Bacteroidota > Urechidicola)
Derived from the reference map by orthology, which does not show that the pathway is active here.
Only part of this genome's gene assignments is listed here.

## Genes
LPB138_14960: peptidylprolyl isomerase [K03767; EC 5.2.1.8]

This pathway is Viral life cycle - HIV-1 - Urechidicola croceus.
KEGG pathway lul03250
Class: Genetic Information Processing > Information processing in viruses
